Organism: Lichenicoccus roseus. Proteins placed by automatic annotation (unreviewed entries).

Sub-pathway: dUMP from dCTP (dUTP route)
Step 1 of 2: dCTP deaminase (EC 3.5.4.13). Genes: dcd (FE263_09275, A0A5R9JGX3)
  dCTP + H2O + H(+) = dUTP + NH4(+) [RHEA:22680]
Step 2 of 2: dUTP diphosphatase (EC 3.6.1.23). Genes: dut (FE263_01695, A0A5R9JI09)
  dUTP + H2O = dUMP + diphosphate + H(+) [RHEA:10248]

Pathway: dUMP biosynthesis (pyrimidine metabolism) in Lichenicoccus roseus.
